Target: C3orf62
Organism: Homo sapiens
Evidence: text mining, prediction, high-throughput screens or automatic expansion of pathway diagrams; not curated as such by hand
Identifier: Q6ZUJ4
Protein name: Uncharacterized protein C3orf62

Text-mined or predicted regulation:
Transcription factors without a cited paper, each regulates transcription of C3orf62: HNF4A [PAZAR, DoRothEA confidence D]

Intercellular roles and location: intracellular